# Cell wall organisation > cellulose > cellulose synthase complex (CSC) > CSC components > cellulose synthase (CesA)

Organism: Oryza sativa ssp. japonica
Source: MapMan bin assignment (PLAZA 5.0)

Genes assigned to this bin (10):
LOC107276400, LOC4337958, LOC4348853, LOC4324625, LOC4347093, LOC4342699, LOC4334710, LOC4343049, LOC4342850, LOC4334515

Identifier: 21.1.1.1.1
Parent bin: Cell wall organisation > cellulose > cellulose synthase complex (CSC) > CSC components
